D-alanine biosynthesis in Hungatella effluvii

Class: Amino-acid biosynthesis. Proteins placed by automatic annotation (unreviewed entries).

Sub-pathway: D-alanine from L-alanine
Step 1 of 1: alanine racemase (EC 5.1.1.1). Genes: DFR60_11399 (A0A2V3XY61)
  L-alanine = D-alanine [RHEA:20249]
